Pantothenate and CoA biosynthesis - Leptospira kobayashii
KEGG pathway lkb00770
Organism: Leptospira kobayashii (Prokaryotes > Bacteria > Spirochaetota > Leptospira)
Derived from the reference map by orthology, which does not show that the pathway is active here.
Class: Metabolism > Metabolism of cofactors and vitamins

[Pantothenate biosynthesis, valine/L-aspartate => pantothenate (module M00119, complete in this genome)]
1. L-Valine <=> 3-Methyl-2-oxobutanoic acid. L-Valine + 2-Oxoglutarate <=> 3-Methyl-2-oxobutanoic acid + L-Glutamate (R01214, EC 2.6.1.42). Catalysed by branched-chain amino acid aminotransferase: ilvE (LPTSP3_g36080).
2. 3-Methyl-2-oxobutanoic acid => 2-Dehydropantoate. 5,10-Methylenetetrahydrofolate + 3-Methyl-2-oxobutanoic acid + H2O <=> Tetrahydrofolate + 2-Dehydropantoate (R01226, EC 2.1.2.11). Catalysed by 3-methyl-2-oxobutanoate hydroxymethyltransferase: panB (LPTSP3_g02190).
3. 2-Dehydropantoate <=> (R)-Pantoate. (R)-Pantoate + NADP+ <=> 2-Dehydropantoate + NADPH + H+ (R02472, EC 1.1.1.169). Catalysed by 2-dehydropantoate 2-reductase: LPTSP3_g09310.
4. New starting compound: L-Aspartate => beta-Alanine. L-Aspartate <=> beta-Alanine + CO2 (R00489, EC 4.1.1.11). Catalysed by aspartate 1-decarboxylase: panD (LPTSP3_g23430).
5. (R)-Pantoate + beta-Alanine => Pantothenate. ATP + (R)-Pantoate + beta-Alanine <=> AMP + Diphosphate + Pantothenate (R02473, EC 6.3.2.1). Catalysed by pantoate--beta-alanine ligase: panC (LPTSP3_g16900).

[Coenzyme A biosynthesis, pantothenate => CoA (module M00120, complete in this genome)]
1. Pantothenate => D-4'-Phosphopantothenate. ATP + Pantothenate <=> ADP + D-4'-Phosphopantothenate (R03018, EC 2.7.1.33). Catalysed by type III pantothenate kinase: coaX (LPTSP3_g34190).
2. D-4'-Phosphopantothenate => (R)-4'-Phosphopantothenoyl-L-cysteine. CTP + D-4'-Phosphopantothenate + L-Cysteine <=> CMP + Diphosphate + (R)-4'-Phosphopantothenoyl-L-cysteine (R04231, EC 6.3.2.5). Catalysed by phosphopantothenate---cysteine ligase (CTP): dfp (LPTSP3_g28470).
3. (R)-4'-Phosphopantothenoyl-L-cysteine => Pantetheine 4'-phosphate. (R)-4'-Phosphopantothenoyl-L-cysteine <=> Pantetheine 4'-phosphate + CO2 (R03269, EC 4.1.1.36). Catalysed by phosphopantothenoylcysteine decarboxylase: LPTSP3_g28480.
4. Pantetheine 4'-phosphate <=> Dephospho-CoA. ATP + Pantetheine 4'-phosphate <=> Diphosphate + Dephospho-CoA (R03035, EC 2.7.7.3). Catalysed by pantetheine-phosphate adenylyltransferase: coaD (LPTSP3_g00770).
5. Dephospho-CoA => CoA. ATP + Dephospho-CoA <=> ADP + CoA (R00130, EC 2.7.1.24). Catalysed by dephospho-CoA kinase: coaE (LPTSP3_g14000).

[Further reactions]
* 3-Aminopropanal => beta-Alanine. 3-Aminopropanal + NAD+ + H2O <=> beta-Alanine + NADH + H+ (R00904, EC 1.2.1.3). Catalysed by aldehyde dehydrogenase (NAD+): putA (LPTSP3_g05190).
* Pantetheine 4'-phosphate <=> Dephospho-CoA. Dephospho-CoA + H2O <=> Pantetheine 4'-phosphate + AMP (R03036, EC 3.6.1.9). Catalysed by nucleoside triphosphate diphosphatase: LPTSP3_g29220.
* CoA + Apo-[acyl-carrier protein] => Acyl-carrier protein + Adenosine 3',5'-bisphosphate. CoA + Apo-[acyl-carrier protein] <=> Adenosine 3',5'-bisphosphate + Acyl-carrier protein (R01625, EC 2.7.8.7). Catalysed by holo-[acyl-carrier protein] synthase: acpS (LPTSP3_g07660).
* Pyruvate => (S)-2-Acetolactate. (S)-2-Acetolactate + CO2 <=> 2 Pyruvate (R00226, EC 2.2.1.6). Catalysed by acetolactate synthase I/II/III large subunit: ilvB_1 (LPTSP3_g24240), ilvB_2 (LPTSP3_g27600); acetolactate synthase I/III small subunit: ilvH (LPTSP3_g24230).
* (S)-2-Acetolactate => (R)-2,3-Dihydroxy-3-methylbutanoate. (R)-2,3-Dihydroxy-3-methylbutanoate + NADP+ <=> (S)-2-Acetolactate + NADPH + H+ (R04439, EC 1.1.1.86). Catalysed by ketol-acid reductoisomerase: ilvC (LPTSP3_g28670).
* (R)-2,3-Dihydroxy-3-methylbutanoate => 3-Methyl-2-oxobutanoic acid. (R)-2,3-Dihydroxy-3-methylbutanoate <=> 3-Methyl-2-oxobutanoic acid + H2O (R04441, EC 4.2.1.9). Catalysed by dihydroxy-acid dehydratase: ilvD-2 (LPTSP3_g01420), ilvD (LPTSP3_g08780).
* Pantetheine => Pantetheine 4'-phosphate. ATP + Pantetheine <=> ADP + Pantetheine 4'-phosphate (R02971, EC 2.7.1.33). Catalysed by type III pantothenate kinase: coaX.
* N-((R)-Pantothenoyl)-L-cysteine => (R)-4'-Phosphopantothenoyl-L-cysteine. ATP + N-((R)-Pantothenoyl)-L-cysteine <=> ADP + (R)-4'-Phosphopantothenoyl-L-cysteine (R04391, EC 2.7.1.33). Catalysed by type III pantothenate kinase: coaX.

[Modules complete in this genome]
* Valine/isoleucine biosynthesis, pyruvate => valine / 2-oxobutanoate => isoleucine (M00019)
* Pantothenate biosynthesis, valine/L-aspartate => pantothenate (M00119)
* Coenzyme A biosynthesis, pantothenate => CoA (M00120)
